MapMan bin: Cell wall organisation > hemicellulose > xyloglucan > biosynthesis > 1,2-beta-galactosyltransferase (MUR3-like)
Species: Lotus japonicus
Database: MapMan bin assignment (MapMan store resource 543)
Identifier: 21.2.1.1.3
Parent bin: Cell wall organisation > hemicellulose > xyloglucan > biosynthesis

Genes assigned to this bin (5):
- lotjagi1g1v0530400
- lotjagi1g1v0703400
- lotjagi2g1v0374000
- lotjagi5g1v0152600
- lotjagi6g1v0041300
